Glutathione metabolism in Telluria aromaticivorans

Class: Sulfur metabolism. Proteins placed by automatic annotation (unreviewed entries).

Member: glutathione gamma-glutamate hydrolase (EC 3.4.19.13); gamma-glutamyltransferase (EC 2.3.2.2). Genes: ggt (HGB41_12555, A0A7Y2K1T3)
  glutathione + H2O = L-cysteinylglycine + L-glutamate [RHEA:28807]
  an N-terminal (5-L-glutamyl)-[peptide] + an alpha-amino acid = 5-L-glutamyl amino acid + an N-terminal L-alpha-aminoacyl-[peptide] [RHEA:23904]
  an S-substituted glutathione + H2O = an S-substituted L-cysteinylglycine + L-glutamate [RHEA:59468]
Member: glutathione gamma-glutamate hydrolase (EC 3.4.19.13); gamma-glutamyltransferase (EC 2.3.2.2). Genes: ggt (HGB41_21550, A0A7Y2P136)
  an S-substituted glutathione + H2O = an S-substituted L-cysteinylglycine + L-glutamate [RHEA:59468]
  an N-terminal (5-L-glutamyl)-[peptide] + an alpha-amino acid = 5-L-glutamyl amino acid + an N-terminal L-alpha-aminoacyl-[peptide] [RHEA:23904]
  glutathione + H2O = L-cysteinylglycine + L-glutamate [RHEA:28807]
